Photosynthesis > photophosphorylation > photosystem II > assembly > assembly factor (HCF136)
Saccharum spontaneum, MapMan bin assignment (PLAZA 5.0)

Identifier: 1.1.1.3.5
Parent bin: Photosynthesis > photophosphorylation > photosystem II > assembly

Genes assigned to this bin (4):
- Sspon.08G0000400-1A
- Sspon.08G0000400-1P
- Sspon.08G0000400-2B
- Sspon.08G0000400-3C
